Pathway: Other glycan degradation - Eubacterium ventriosum
KEGG pathway evn00511
Organism: Eubacterium ventriosum (Prokaryotes > Bacteria > Clostridia > Eubacterium)
Derived from the reference map by orthology, which does not show that the pathway is active here.
Class: Metabolism > Glycan biosynthesis and metabolism

Genes
* NQ558_11305: DUF4981 domain-containing protein [K01190; EC 3.2.1.23]
